A KEGG organism pathway
Organism: Bifidobacterium pseudocatenulatum (Prokaryotes > Bacteria > Actinomycetota > Bifidobacterium)
Genes are placed on KEGG's reference pathway by orthology. The organism may not use every step.

Reaction sequence 1:
1. Starch => D-Glucose 1-phosphate. Starch + Orthophosphate <=> Amylose + D-Glucose 1-phosphate (R02111, EC 2.4.1.1). Catalysed by glycogen phosphorylase: BBPC_0021; 4-alpha-glucanotransferase: BBPC_1726, BBPC_0326; pullulanase: BBPC_0806, BBPC_1721.
2. D-Glucose 1-phosphate <=> D-Glucose 6-phosphate (R08639, EC 5.4.2.2). Catalysed by phosphoglucomutase: BBPC_0380.

Reaction sequence 2 (genes listed for only part of it):
1. D-Glucose 1-phosphate => ADP-glucose. ATP + D-Glucose 1-phosphate <=> Diphosphate + ADP-glucose (R00948, EC 2.7.7.27). Catalysed by glucose-1-phosphate adenylyltransferase: BBPC_0815.
2. ADP-glucose => Amylose. Reaction R02421. No gene is listed for this step.
3. Amylose <=> Starch (R02110, EC 2.4.1.18). Catalysed by 1,4-alpha-glucan branching enzyme: BBPC_0749.
4. Starch => Maltodextrin. Starch + n H2O <=> (n+1) Maltodextrin (R11261, EC 3.2.1.68). Catalysed by isoamylase: BBPC_0768, BBPC_0329.
5. Maltodextrin <=> 1-alpha-D-[(1->4)-alpha-D-Glucosyl](n-1)-alpha-D-glucopyranoside. Reaction R01824. No gene is listed for this step.
6. 1-alpha-D-[(1->4)-alpha-D-Glucosyl](n-1)-alpha-D-glucopyranoside => alpha,alpha-Trehalose. Reaction R11256. No gene is listed for this step.

Further reactions:
D-Glucose 1-phosphate => UDP-glucose. UTP + D-Glucose 1-phosphate <=> Diphosphate + UDP-glucose (R00289, EC 2.7.7.9). Catalysed by UTP--glucose-1-phosphate uridylyltransferase: BBPC_0961.
D-Glucose => D-Glucose 6-phosphate. ATP + D-Glucose <=> ADP + D-Glucose 6-phosphate (R00299, EC 2.7.1.2). Catalysed by glucokinase: BBPC_1689.
D-Glucose 6-phosphate <=> D-Fructose 6-phosphate (R00771, EC 5.3.1.9). Catalysed by glucose-6-phosphate isomerase: BBPC_0244.
D-Glucose 1-phosphate + ADP-glucose => alpha-Maltose 1-phosphate. ADP-glucose + D-Glucose 1-phosphate <=> ADP + alpha-Maltose 1-phosphate (R11530, EC 2.4.1.342). Catalysed by alpha-maltose-1-phosphate synthase: BBPC_0854.
alpha-Maltose 1-phosphate => Amylose. alpha-Maltose 1-phosphate + Amylose(n) <=> Orthophosphate + Amylose(n+2) (R09994, EC 2.4.99.16). Catalysed by starch synthase (maltosyl-transferring): BBPC_1592.
Cellobiose => D-Glucose. Cellobiose + H2O <=> 2 D-Glucose (R00306, EC 3.2.1.21). Catalysed by beta-glucosidase: BBPC_1372, BBPC_1376, BBPC_1818, BBPC_1761.
Cellodextrin => Cellobiose + D-Glucose. Cellodextrin + (n-2) H2O <=> (n-2) D-Glucose + Cellobiose (R02887, EC 3.2.1.21). Catalysed by beta-glucosidase: BBPC_1372, BBPC_1376, BBPC_1818, BBPC_1761.
Starch <=> Dextrin + Maltose (R02112, EC 3.2.1.1). Catalysed by alpha-amylase: BBPC_1479.
Maltose => D-Glucose. Maltose + H2O <=> 2 D-Glucose (R00028, EC 3.2.1.20). Catalysed by alpha-glucosidase: BBPC_1736, BBPC_1725, BBPC_0065.
Maltose => D-Glucose + Amylose. Amylose + n D-Glucose <=> n Maltose (R05196, EC 2.4.1.25). Catalysed by 4-alpha-glucanotransferase: BBPC_1726, BBPC_0326.
Dextrin => D-Glucose. Dextrin + H2O <=> D-Glucose + Dextrin (R01791, EC 3.2.1.10). Catalysed by oligo-1,6-glucosidase: BBPC_1782, BBPC_1792, BBPC_1807.
Maltodextrin => Maltose. Maltodextrin + H2O <=> Maltose (R11262, EC 3.2.1.1). Catalysed by alpha-amylase: BBPC_1479.
Sucrose => D-Glucose + D-Fructose. Sucrose + H2O <=> D-Fructose + D-Glucose (R00801, EC 3.2.1.10, 3.2.1.20, 3.2.1.26). Catalysed by oligo-1,6-glucosidase: BBPC_1782, BBPC_1792, BBPC_1807; alpha-glucosidase: BBPC_1736, BBPC_1725, BBPC_0065; beta-fructofuranosidase: BBPC_1329.
D-Fructose => D-Fructose 6-phosphate. ATP + D-Fructose <=> ADP + D-Fructose 6-phosphate (R00760, EC 2.7.1.4). Catalysed by fructokinase: BBPC_1264.
Sucrose <=> D-Fructose + D-Glucose 1-phosphate. Sucrose + Orthophosphate <=> D-Fructose + D-Glucose 1-phosphate (R00803, EC 2.4.1.7). Catalysed by sucrose phosphorylase: BBPC_0063.
Sucrose 6-phosphate => D-Fructose + D-Glucose 6-phosphate. Sucrose 6-phosphate + H2O <=> D-Fructose + D-Glucose 6-phosphate (R03921, EC 3.2.1.26). Catalysed by beta-fructofuranosidase: BBPC_1329.
Sucrose => D-Fructose + Amylose. Sucrose + Amylose <=> D-Fructose + Amylose (R01823, EC 2.4.1.4). Catalysed by amylosucrase: BBPC_0270.
Isomaltose => D-Glucose. Isomaltose + H2O <=> alpha-D-Glucose + D-Glucose (R01718, EC 3.2.1.10). Catalysed by oligo-1,6-glucosidase: BBPC_1782, BBPC_1792, BBPC_1807.
1,3-beta-D-Glucan => D-Glucose. 1,3-beta-D-Glucan + H2O <=> D-Glucose + 1,3-beta-D-Glucan (R00308, EC 3.2.1.58). Catalysed by glucan 1,3-beta-glucosidase: BBPC_1381, BBPC_1383.
beta-D-Glucoside => D-Glucose. beta-D-Glucoside + H2O <=> D-Glucose + ROH (R03527, EC 3.2.1.21). Catalysed by beta-glucosidase: BBPC_1372, BBPC_1376, BBPC_1818, BBPC_1761.

Name of this pathway: Starch and sucrose metabolism - Bifidobacterium pseudocatenulatum
KEGG pathway bpsc00500
Class: Metabolism > Carbohydrate metabolism

Modules complete in this genome:
Glycogen degradation, glycogen => glucose-6P (M00855)
